Phenylalanine, tyrosine and tryptophan biosynthesis in Tsukamurella asaccharolytica
Subsystem of 2592067.3 (emmamglass/ProbioticsAndWomensHealth), a genome-scale metabolic model of Tsukamurella asaccharolytica. It holds 18 reactions and 29 genes.
The model file names no subsystems; reactions are grouped by the subsystem or pathway that their identifiers have in BiGG, VMH, KEGG or MetaCyc, so a group may be only a fragment of its pathway.
Identifiers like mmes:MMSR116_04655 are KEGG genes, often of other species, which seem to stand in for this genome's matching genes.

1. L-Arogenate hydro-lyase (decarboxylating), EC 4.2.1.51, 4.2.1.91
   Pretyrosine + H+ → L-Phenylalanine + H2O + CO2  (cytosol)
   Genes: mmes:MMSR116_04655 or rdp:RD2015_2469 or rsy:RSUY_25790 or dho:Dia5BBH33_14200 or tsm:ASU32_01400 or cun:Cul210932_2191 or acio:EAG14_13090

2. Dahpsyn-Rxn.N, EC 2.5.1.54, 4.1.2.15
   H2O + Phosphoenolpyruvate + D-Erythrose4-phosphate → DAHP + Phosphate  (cytosol)
   Genes: tsm:ASU32_05815 or sacg:FDZ84_20980 or tsm:ASU32_14695

3. 3-Dehydroquinate-Synthase-Rxn.D, EC 4.2.3.4
   DAHP → Phosphate + 5-Dehydroquinate  (cytosol)
   Genes: tsm:ASU32_14365

4. 3-DEHYDROQUINATE-DEHYDRATASE-RXN, EC 4.2.1.10
   5-Dehydroquinate ⇌ H2O + 3-Dehydroshikimate  (cytosol)
   Genes: tsm:ASU32_23430

5. Shikimate 5-Dehydrogenase, EC 1.1.1.25, 1.1.1.282
   NADP + Shikimate ⇌ 3-Dehydroshikimate + NADPH + H+  (cytosol)
   Genes: ptp:RCA23_c30470 or tsm:ASU32_10715 or tsm:ASU32_07420

6. ATP:shikimate 3-phosphotransferase, EC 2.7.1.71
   Shikimate + ATP ⇌ 3-phosphoshikimate + ADP + H+  (cytosol)
   Genes: tsm:ASU32_14370

7. 3-Phosphoshikimate 1-Carboxyvinyltransferase, EC 2.5.1.19
   Phosphoenolpyruvate + 3-phosphoshikimate → Phosphate + 5-O--1-Carboxyvinyl-3-phosphoshikimate  (cytosol)
   Genes: tsm:ASU32_17580

8. Chorismate Synthase, EC 4.2.3.5
   5-O--1-Carboxyvinyl-3-phosphoshikimate → Phosphate + Chorismate  (cytosol)
   Genes: tsm:ASU32_14375

9. Chorismate Mutase, EC 5.4.99.5
   Chorismate → Prephenate  (cytosol)
   Genes: tsm:ASU32_04795

10. Prephenate Dehydratase, EC 4.2.1.51, 4.2.1.91
   Prephenate + H+ → Phenylpyruvate + H2O + CO2  (cytosol)
   Genes: mmes:MMSR116_04655 or rdp:RD2015_2469 or rsy:RSUY_25790 or dho:Dia5BBH33_14200 or tsm:ASU32_01400 or cun:Cul210932_2191 or acio:EAG14_13090

11. Prephenate Dehydrogenase, EC 1.3.1.12
   NAD + Prephenate → NADH + CO2 + p-hydroxyphenylpyruvate  (cytosol)
   Genes: tsm:ASU32_22865

12. ANS, EC 4.1.3.27
   L-Glutamine + Chorismate → Pyruvate + L-Glutamate + H+ + Anthranilate  (cytosol)
   Genes: tsm:ASU32_11105 or smav:CFF01_07960

13. ANPRT, EC 2.4.2.18
   Anthranilate + PRPP → N-5-phosphoribosyl-anthranilate + PPi + H+  (cytosol)
   Genes: tsm:ASU32_14790 or daa:AKL17_1428 or sat:SYN_02590

14. Pra Isomerase, EC 5.3.1.24
   N-5-phosphoribosyl-anthranilate ⇌ 1-(2-carboxyphenylamino)-1-deoxyribulose 5-phosphate  (cytosol)
   Genes: tsm:ASU32_22450

15. 1-(2-Carboxyphenylamino)-1-deoxy-D-ribulose-5-phosphate, EC 4.1.1.48
   1-(2-carboxyphenylamino)-1-deoxyribulose 5-phosphate + H+ → H2O + CO2 + Indoleglycerol phosphate  (cytosol)
   Genes: tsm:ASU32_11115

16. (1S,2R)-1-C-(Indol-3-Yl)Glycerol 3-Phosphate D-Glyceraldehyde-3-Phosphate-Lyase, EC 4.1.2.8, 4.2.1.20
   Indoleglycerol phosphate ⇌ indol + Glyceraldehyde3-phosphate  (cytosol)
   Genes: tsm:ASU32_11160 or tsm:ASU32_11155

17. L-Serine hydro-lyase (adding indoleglycerol-phosphate), EC 4.2.1.122, 4.2.1.20
   L-Serine + indol → L-Tryptophan + H2O  (cytosol)
   Genes: tsm:ASU32_11160 or tsm:ASU32_11155

18. Chorismate Pyruvate-Lyase (Amino-Accepting; Anthranilate-Forming), EC 4.1.3.27
   NH3 + Chorismate → H2O + Pyruvate + H+ + Anthranilate  (cytosol)
   Genes: tsm:ASU32_11105 or smav:CFF01_07960